One subsystem of EMBL GEMs Alicycliphilus denitrificans K601, a genome-scale metabolic model of Alicycliphilus denitrificans K601: 142 reactions and 124 genes.
The model file names no subsystems; reactions are grouped by the subsystem or pathway that their identifiers have in BiGG, VMH, KEGG or MetaCyc, so a group may be only a fragment of its pathway.

reaction | equation | compartment | EC | gene rule | PMID
4-amino-4-deoxychorismate synthase | Chorismate + L-Glutamine -> 4-amino-4-deoxychorismate + L-Glutamate | cytosol | 2.6.1.85 | WP_013721541.1 | -
4-aminobenzoate synthase | 4-amino-4-deoxychorismate -> 4-Aminobenzoate + H+ + Pyruvate | cytosol | 4.1.3.38 | WP_013518485.1 or WP_013721541.1 | -
Dihydropteroate synthase | 4-Aminobenzoate + 6-hydroxymethyl-dihydropterin pyrophosphate -> Dihydropteroate + Diphosphate | cytosol | 2.5.1.15 | WP_013519321.1 | -
Dihydrofolate synthase | ATP + Dihydropteroate + L-Glutamate -> ADP + 7,8-Dihydrofolate + H+ + Phosphate | cytosol | 6.3.2.17 | WP_041701058.1 | -
Dihydrofolate reductase | 7,8-Dihydrofolate + H+ + NADPH <-> NADP+ + 5,6,7,8-Tetrahydrofolate | cytosol | 1.5.1.3 | WP_013721689.1 | -
1-deoxy-D-xylulose 5-phosphate synthase | Glyceraldehyde 3-phosphate + H+ + Pyruvate -> CO2 + 1-deoxy-D-xylulose 5-phosphate | cytosol | 2.2.1.7 | WP_013518001.1 | -
1-deoxy-D-xylulose reductoisomerase | 1-deoxy-D-xylulose 5-phosphate + H+ + NADPH -> 2-C-methyl-D-erythritol 4-phosphate + NADP+ | cytosol | 1.1.1.267 | WP_013518345.1 | -
2-C-methyl-D-erythritol 4-phosphate cytidylyltransferase | 2-C-methyl-D-erythritol 4-phosphate + CTP + H+ -> 4-(cytidine 5'-diphospho)-2-C-methyl-D-erythritol + Diphosphate | cytosol | 2.7.7.60 | WP_013722806.1 | -
4-(cytidine 5'-diphospho)-2-C-methyl-D-erythritol kinase | 4-(cytidine 5'-diphospho)-2-C-methyl-D-erythritol + ATP -> 2-phospho-4-(cytidine 5'-diphospho)-2-C-methyl-D-erythritol + ADP + H+ | cytosol | 2.7.1.148 | WP_013721512.1 | -
2-C-methyl-D-erythritol 2,4-cyclodiphosphate synthase | 2-phospho-4-(cytidine 5'-diphospho)-2-C-methyl-D-erythritol -> 2-C-methyl-D-erythritol 2,4-cyclodiphosphate + CMP | cytosol | 4.6.1.12 | WP_013518191.1 | -
2C-methyl-D-erythritol 2,4 cyclodiphosphate dehydratase | 2-C-methyl-D-erythritol 2,4-cyclodiphosphate + NADH -> 1-hydroxy-2-methyl-2-(E)-butenyl 4-diphosphate + H2O + NAD+ | cytosol | - | WP_013519846.1 | -
1-hydroxy-2-methyl-2-(E)-butenyl 4-diphosphate reductase (dmpp) | H+ + 1-hydroxy-2-methyl-2-(E)-butenyl 4-diphosphate + NADH -> Dimethylallyl diphosphate + H2O + NAD+ | cytosol | 1.17.1.2 | WP_013518697.1 or WP_013721569.1 | -
Dimethylallyltranstransferase | Dimethylallyl diphosphate + Isopentenyl diphosphate -> Geranyl diphosphate + Diphosphate | cytosol | 2.5.1.1 | WP_013722897.1 | -
Geranyltranstransferase | Geranyl diphosphate + Isopentenyl diphosphate -> Farnesyl diphosphate + Diphosphate | cytosol | 2.5.1.10 | WP_013519802.1 or WP_013722897.1 | -
Heme O synthase | Farnesyl diphosphate + H2O + Protoheme -> Heme O + Diphosphate | cytosol | 2.5.1.- | WP_013520278.1 or WP_013722959.1 | -
Octaprenyl pyrophosphate synthase | Farnesyl diphosphate + 5 Isopentenyl diphosphate -> All-trans-Octaprenyl diphosphate + 5 Diphosphate | cytosol | 2.5.1.90 | WP_049787115.1 | -
1,4-dihydroxy-2-naphthoate octaprenyltransferase | 1,4-Dihydroxy-2-naphthoate + All-trans-Octaprenyl diphosphate -> 2-Demethylmenaquinone 8 + CO2 + H+ + Diphosphate | cytosol | - | WP_013722866.1 | -
S-adenosylmethione:2-demethylmenaquinone methyltransferase | 2-Demethylmenaquinone 8 + S-Adenosyl-L-methionine -> S-Adenosyl-L-homocysteine + H+ + Menaquinone 8 | cytosol | - | WP_013517302.1 or WP_013517840.1 | -
L-aspartate oxidase | L-Aspartate + Menaquinone 8 -> H+ + Iminoaspartate + Menaquinol 8 | cytosol | - | WP_013721543.1 | -
Quinolinate synthase | Dihydroxyacetone phosphate + Iminoaspartate -> 2 H2O + Phosphate + Quinolinate | cytosol | 2.5.1.72 | WP_013520224.1 | -
Nicotinate-nucleotide diphosphorylase (carboxylating) | 2 H+ + 5-Phospho-alpha-D-ribose 1-diphosphate + Quinolinate -> CO2 + Nicotinate D-ribonucleotide + Diphosphate | cytosol | 2.4.2.19 | WP_013519288.1 or WP_013520225.1 | -
1,4-dihydroxy-2-naphthoate octaprenyltransferase | 1,4-Dihydroxy-2-naphthoate + H+ + All-trans-Octaprenyl diphosphate -> 2-Demethylmenaquinol 8 + CO2 + Diphosphate | cytosol | 2.5.1.74 | WP_013722866.1 | -
S-adenosylmethione:2-demthylmenaquinole methyltransferase (menaquinone 8) | 2-Demethylmenaquinol 8 + S-Adenosyl-L-methionine -> S-Adenosyl-L-homocysteine + H+ + Menaquinol 8 | cytosol | 2.1.1.163 | WP_013517840.1 | -
Hydroxybenzoate octaprenyltransferase | 4-Hydroxybenzoate + All-trans-Octaprenyl diphosphate -> 3-Octaprenyl-4-hydroxybenzoate + Diphosphate | cytosol | 2.5.1.39 | WP_013723142.1 | -
Octaprenyl-hydroxybenzoate decarboxylase | 3-Octaprenyl-4-hydroxybenzoate + H+ -> 2-Octaprenylphenol + CO2 | cytosol | 4.1.1.98 | WP_013519938.1 or WP_013519939.1 or (WP_013519938.1 and WP_013519939.1) | -
2-Octaprenylphenol hydroxylase | 2-Octaprenylphenol + 0.5 O2 -> 2-Octaprenyl-6-hydroxyphenol | cytosol | - | WP_013517843.1 | -
Undecaprenyl diphosphate synthase | Farnesyl diphosphate + 8 Isopentenyl diphosphate -> 8 Diphosphate + Undecaprenyl diphosphate | cytosol | 2.5.1, 2.5.1.31, 2.5.1. | WP_013518343.1 | -
Isopentenyl-diphosphate D-isomerase | Isopentenyl diphosphate <-> Dimethylallyl diphosphate | cytosol | 5.3.3.2 | WP_013722879.1 | -
1-hydroxy-2-methyl-2-(E)-butenyl 4-diphosphate reductase (ipdp) | H+ + 1-hydroxy-2-methyl-2-(E)-butenyl 4-diphosphate + NADH -> H2O + Isopentenyl diphosphate + NAD+ | cytosol | 1.17.1.2 | WP_013518697.1 or WP_013721569.1 | -
Pyridoxine 5'-phosphate synthase | 1-deoxy-D-xylulose 5-phosphate + NAD+ + O-Phospho-4-hydroxy-L-threonine -> CO2 + H+ + 2 H2O + NADH + Pyridoxine 5'-phosphate + Phosphate | cytosol | - | WP_013517792.1 and WP_013519974.1 | -
Pyridoxine 5'-phosphate oxidase | O2 + Pyridoxine 5'-phosphate -> Hydrogen peroxide + Pyridoxal 5'-phosphate | cytosol | 1.4.3.5 | WP_013722577.1 | -
D-alanine transaminase | D-Alanine + Pyridoxal 5'-phosphate -> Pyridoxamine 5'-phosphate + Pyruvate | cytosol | - | WP_013518768.1 | -
Hypothetical enyme | H2O + Pyridoxamine 5'-phosphate -> Phosphate + Pyridoxamine | cytosol | 3.1.3.74 | - | -
Pyridoxamine 5'-phosphate oxidase | H2O + O2 + Pyridoxamine 5'-phosphate -> Hydrogen peroxide + Ammonium + Pyridoxal 5'-phosphate | cytosol | 1.4.3.5 | WP_013722577.1 | -
Alanine transaminase | L-Alanine + Pyridoxal 5'-phosphate -> Pyridoxamine 5'-phosphate + Pyruvate | cytosol | - | WP_013518768.1 | -
Thiazole phosphate synthesis | ATP + L-Cysteine + 1-deoxy-D-xylulose 5-phosphate + L-Tyrosine -> 4-Methyl-5-(2-phosphoethyl)-thiazole + L-Alanine + AMP + CO2 + H+ + H2O + Diphosphate + 4-Hydroxy-benzyl alcohol | cytosol | - | WP_013722533.1 or WP_013723163.1 | -
Thiamine-phosphate diphosphorylase | 2-Methyl-4-amino-5-hydroxymethylpyrimidine diphosphate + 4-Methyl-5-(2-phosphoethyl)-thiazole + H+ -> Diphosphate + Thiamin monophosphate | cytosol | 2.5.1.3 | WP_013518639.1 or WP_013722531.1 | -
Thiamine-phosphate kinase | ATP + Thiamin monophosphate -> ADP + Thiamine diphosphate | cytosol | 2.7.4.16 | WP_013723163.1 | -
Thiamin pyrophosphatase | H2O + Thiamine diphosphate -> H+ + Phosphate + Thiamin monophosphate | cytosol | 3.6.1.15 | WP_013723272.1 | -
Gamma-glutamylcysteine synthetase | ATP + L-Cysteine + L-Glutamate -> ADP + Gamma-L-Glutamyl-L-cysteine + H+ + Phosphate | cytosol | 6.3.2.2 | WP_013722125.1 | -
Glutathione synthetase | ATP + Gamma-L-Glutamyl-L-cysteine + Glycine -> ADP + Reduced glutathione + H+ + Phosphate | cytosol | 6.3.2.3 | WP_013520844.1 | -
Formaldehyde glutathione ligase (spontaneous) | Formaldehyde + Reduced glutathione <-> Hydroxymethylglutathione | cytosol | 4.4.1.22 | none (spontaneous) | -
Formaldehyde dehydrogenase | Hydroxymethylglutathione + NAD+ <-> S-Formylglutathione + H+ + NADH | cytosol | 1.1.1, 1.1.1.284 | WP_013519178.1 | -
S-Formylglutathione hydralase | S-Formylglutathione + H2O -> Formate + Reduced glutathione + H+ | cytosol | 3.1.2.12 | WP_013722215.1 | -
Glutathione oxidoreductase | Oxidized glutathione + H+ + NADPH <-> 2 Reduced glutathione + NADP+ | cytosol | 1.8.1.7 | WP_013722109.1 | -
Glutamyl-tRNA synthetase | ATP + L-Glutamate + TRNA (Glu) -> AMP + L-Glutamyl-tRNA(Glu) + Diphosphate | cytosol | 6.1.1.24 | WP_013518387.1 or WP_013722405.1 | -
Glutamyl-tRNA reductase | L-Glutamyl-tRNA(Glu) + H+ + NADPH -> L-Glutamate 1-semialdehyde + NADP+ + TRNA (Glu) | cytosol | 1.2.1.70 | WP_013517825.1 | -
Glutamate-1-semialdehyde aminotransferase | L-Glutamate 1-semialdehyde <-> 5-Amino-4-oxopentanoate | cytosol | 5.4.3.8 | WP_013722946.1 | -
Porphobilinogen synthase | 2 5-Amino-4-oxopentanoate -> H+ + 2 H2O + Porphobilinogen | cytosol | 4.2.1.24 | WP_041700562.1 | -
Hydroxymethylbilane synthase | H2O + 4 Porphobilinogen -> Hydroxymethylbilane + 4 Ammonium | cytosol | 4.3.1.8 | WP_013721799.1 | -
Uroporphyrinogen-III synthase | Hydroxymethylbilane -> H2O + Uroporphyrinogen III | cytosol | 4.2.1.75 | WP_013721798.1 | -
Uroporphyrinogen methyltransferase | 2 S-Adenosyl-L-methionine + Uroporphyrinogen III -> 2 S-Adenosyl-L-homocysteine + Dihydrosirohydrochlorin + H+ | cytosol | 2.1.1.107 | WP_013518995.1 or WP_013721797.1 or WP_013722237.1 | -
Sirohydrochlorin dehydrogenase (NAD) | Dihydrosirohydrochlorin + NAD+ -> H+ + NADH + Sirohydrochlorin | cytosol | 1.3.1.76 | WP_013518995.1 | -
Sirohydrochlorin ferrochelatase | Fe2+ + Sirohydrochlorin -> 3 H+ + Siroheme | cytosol | 4.99.1.4 | WP_013518995.1 | -
Uroporphyrinogen decarboxylase (uroporphyrinogen III) | 4 H+ + Uroporphyrinogen III -> 4 CO2 + Coproporphyrinogen III | cytosol | 4.1.1.37 | WP_013520689.1 | -
Coproporphyrinogen oxidase (O2 required) | Coproporphyrinogen III + 2 H+ + O2 -> 2 CO2 + 2 H2O + Protoporphyrinogen IX | cytosol | 1.3.3.3 | WP_013722148.1 | -
Protoporphyrinogen oxidase (aerobic) | 1.5 O2 + Protoporphyrinogen IX -> 3 H2O + Protoporphyrin | cytosol | 1.3.3.4 | WP_013517312.1 or WP_013721490.1 or WP_013722110.1 | -
Ferrochelatase | Fe2+ + Protoporphyrin -> 2 H+ + Protoheme | cytosol | 4.99.1.1 | WP_013722451.1 | -
Oxygen Independent coproporphyrinogen-III oxidase | 2 S-Adenosyl-L-methionine + Coproporphyrinogen III -> 2 CO2 + 2 5'-Deoxyadenosine + 2 L-Methionine + Protoporphyrinogen IX | cytosol | 1.3.99.22 | WP_013520121.1 or WP_013722972.1 | -
5'-deoxyadenosine nuclosidase | 5'-Deoxyadenosine + H2O -> 5'-deoxyribose + Adenine | cytosol | - | WP_013520896.1 | -
O-Phospho-4-hydroxy-L-threonine:2-oxoglutarate aminotransferase | L-Glutamate + 2-Oxo-3-hydroxy-4-phosphobutanoate <-> 2-Oxoglutarate + O-Phospho-4-hydroxy-L-threonine | cytosol | 2.6.1.52 | WP_013722034.1 | -
4-amino-2-methyl-5-phosphomethylpyrimidine synthetase | 5-amino-1-(5-phospho-D-ribosyl)imidazole + H2O -> 4-Amino-2-methyl-5-phosphomethylpyrimidine + 2 Formate + 4 H+ | cytosol | - | WP_013520486.1 | -
Phosphomethylpyrimidine kinase | 4-Amino-2-methyl-5-phosphomethylpyrimidine + ATP -> 2-Methyl-4-amino-5-hydroxymethylpyrimidine diphosphate + ADP | cytosol | 2.7.4.7 | WP_013722531.1 or WP_013722947.1 | -
2-Methyl-4-amino-5-hydroxymethylpyrimidine diphosphatase | 2-Methyl-4-amino-5-hydroxymethylpyrimidine diphosphate + H2O -> 4-Amino-2-methyl-5-phosphomethylpyrimidine + H+ + Phosphate | cytosol | - | WP_013723272.1 | -
4-amino-2-methyl-5-phosphomethylpyrimidine synthetase | 5-amino-1-(5-phospho-D-ribosyl)imidazole + H2O + NAD+ -> 4-Amino-2-methyl-5-phosphomethylpyrimidine + 2 Formate + 3 H+ + NADH | cytosol | - | WP_013520486.1 | -
L-aspartate oxidase | L-Aspartate + Ubiquinone-8 -> H+ + Iminoaspartate + Ubiquinol-8 | cytosol | - | WP_013721543.1 | -
L-aspartate oxidase | L-Aspartate + Fumarate -> H+ + Iminoaspartate + Succinate | cytosol | 1.5.99 | WP_013721543.1 | -
L-aspartate oxidase | L-Aspartate + O2 -> H+ + Hydrogen peroxide + Iminoaspartate | cytosol | 1.4.3.16 | WP_013721543.1 | -
Biotin synthase (ala-L producing) | L-Cysteine + Dethiobiotin -> L-Alanine + Biotin + 2 H+ | cytosol | - | WP_085945367.1 | -
Biotin synthase | Dethiobiotin + 2 Sulfur <-> Biotin + Hydrogen sulfide | cytosol | 2.8.1.6 | - | -
Biotin synthase | S-Adenosyl-L-methionine + Dethiobiotin + Sulfur -> Biotin + 5'-Deoxyadenosine + H+ + L-Methionine | cytosol | 2.8.1.6 | WP_085945367.1 | -
Cobinamide adenyltransferase | ATP + Cobinamide + H+ <-> Adenosyl cobinamide + Inorganic triphosphate | cytosol | 2.5.1.17 | WP_013520109.1 | -
Cob(I)alamin adenosyltransferase | ATP + Cob(I)alamin + H+ <-> Adenosylcobalamin + Inorganic triphosphate | cytosol | 2.5.1.17 | WP_013520109.1 | -
Cobinamide adenyltransferase | ATP + Cobinamide + H2O -> Adenosyl cobinamide + Phosphate + Diphosphate | cytosol | - | WP_013520109.1 | -
Cob(I)alamin adenosyltransferase | ATP + Cob(I)alamin + H2O -> Adenosylcobalamin + Phosphate + Diphosphate | cytosol | 2.5.1.17 | WP_013520109.1 | -
Cyclic pyranopterin monophosphate synthase | GTP + H2O -> Cyclic pyranopterin monophosphate + Diphosphate | cytosol | 4.1.99.18 | WP_013723245.1 and WP_041701559.1 | -
Molybdopterin synthase | Cyclic pyranopterin monophosphate + Cu2+ + 2 MoaD Protein with thiocarboxylate -> 5 H+ + 2 MoaD Protein with carboxylate + Molybdopterin | cytosol | - | WP_013520064.1 and WP_013520069.1 | -
Molybdopterin synthase sulfurylase | ATP + H+ + MoaD Protein with carboxylate -> MoaD Protein with bound AMP + Diphosphate | cytosol | - | WP_013520240.1 | -
MoaD sulfuration (nadh, assumed) | IscS with bound sulfur + MoaD Protein with bound AMP + NADH -> AMP + IscS sulfur acceptor protein + MoaD Protein with thiocarboxylate + NAD+ | cytosol | - | WP_013519037.1 and WP_013520069.1 | -
ISC Cysteine desulfuration | L-Cysteine + IscS sulfur acceptor protein -> L-Alanine + IscS with bound sulfur | cytosol | - | WP_013519037.1 | -
ISC [2Fe-2S] regeneration | [2Fe-1S] desulfurated iron-sulfur cluster + IscS with bound sulfur + IscU scaffold protein -> 4 H+ + IscS sulfur acceptor protein + IscU with bound [2Fe-2S] cluster | cytosol | - | WP_013519037.1 and WP_013519038.1 | -
ISC [2Fe-2S] Synthesis II | FADH2 + 2 Fe2+ + 2 IscS with bound sulfur + IscU with bound [2Fe-2S] cluster -> FAD + 6 H+ + 2 IscS sulfur acceptor protein + IscU with two bound [2Fe-2S] clusters | cytosol | - | WP_013519037.1 and WP_013519038.1 and WP_013721456.1 | -
ISC [4Fe-4S] Reduction | FADH2 + 2 H+ + IscU with two bound [2Fe-2S] clusters -> FAD + IscU with bound [4Fe-4S] cluster | cytosol | - | WP_013519038.1 | -
ISC [4Fe-4S] Transfer | 4 H+ + IscU with bound [4Fe-4S] cluster -> [4Fe-4S] iron-sulfur cluster + IscU scaffold protein | cytosol | - | WP_013519038.1 and WP_013519039.1 | -
Iron-sulfur cluster damage (peroxide, spontaneous) | 2 [4Fe-4S] iron-sulfur cluster + 2 H+ + Hydrogen peroxide -> 2 [3Fe-4S] damaged iron-sulfur cluster + 2 Fe3+ + 2 H2O | cytosol | - | none (spontaneous) | -
Iron-sulfur cluster repair | [3Fe-4S] damaged iron-sulfur cluster + Fe2+ -> [4Fe-4S] iron-sulfur cluster | cytosol | - | WP_013520033.1 | -
Lipoate synthase | [4Fe-4S] iron-sulfur cluster + 2 S-Adenosyl-L-methionine + H+ + NAD+ + Octanoate (protein bound) -> [2Fe-2S] iron-sulfur cluster + 2 5'-Deoxyadenosine + 2 Fe2+ + Lipoate (protein bound) + 2 L-Methionine + NADH | cytosol | - | WP_013721252.1 | -
Biotin synthase | [2Fe-2S] iron-sulfur cluster + S-Adenosyl-L-methionine + Dethiobiotin -> [2Fe-1S] desulfurated iron-sulfur cluster + Biotin + 5'-Deoxyadenosine + H+ + L-Methionine | cytosol | - | WP_085945367.1 | -
Fe(III) reduction | FADH2 + 2 Fe3+ -> FAD + 2 Fe2+ + 2 H+ | cytosol | - | WP_013722756.1 | -
ISC [2Fe-2S] Transfer | 4 H+ + IscU with bound [2Fe-2S] cluster -> [2Fe-2S] iron-sulfur cluster + IscU scaffold protein | cytosol | - | WP_013519038.1 and WP_013519039.1 | -
Molybdopterin adenylyltransferase | ATP + H+ + Molybdopterin -> Adenylated molybdopterin + Diphosphate | cytosol | 2.7.7.75 | WP_013722890.1 | -
Bis-molybdenum cofactor synthase | Molybdenum cofactor + Adenylated molybdopterin -> AMP + Bis-molybdenum cofactor + Cu2+ | cytosol | - | WP_013722550.1 | -
Bis-molybdopterin guanine dinucleotide synthase (single GDP) | Bis-molybdenum cofactor + GTP + H+ -> Bis-molybdopterin mono-guanine dinucleotide + Diphosphate | cytosol | - | WP_013518600.1 or WP_013520179.1 or WP_081462180.1 | -
Bis-molybdopterin guanine dinucleotide synthase | Bis-molybdopterin mono-guanine dinucleotide + GTP + H+ -> Bis-molybdopterin guanine dinucleotide + Diphosphate | cytosol | - | WP_013518600.1 or WP_013520179.1 or WP_081462180.1 | -
Molybdenum cofactor synthase | 2 H+ + Molybdate + Adenylated molybdopterin -> AMP + Cu2+ + H2O + Molybdenum cofactor | cytosol | - | WP_013722550.1 | -
3,4-Dihydroxy-2-butanone-4-phosphate synthase | D-Ribulose 5-phosphate -> 3,4-dihydroxy-2-butanone 4-phosphate + Formate + H+ | cytosol | 4.1.99.12 | WP_013518843.1 | -
Riboflavin synthase | 4-(1-D-Ribitylamino)-5-aminouracil + 3,4-dihydroxy-2-butanone 4-phosphate -> 6,7-Dimethyl-8-(1-D-ribityl)lumazine + 2 H2O + Phosphate | cytosol | 2.5.1.78 | WP_013518842.1 | -
Riboflavin synthase | 2 6,7-Dimethyl-8-(1-D-ribityl)lumazine -> 4-(1-D-Ribitylamino)-5-aminouracil + Riboflavin | cytosol | 2.5.1.9 | WP_013518842.1 | -
Flavin reductase | H+ + NADPH + Riboflavin -> NADP+ + Reduced riboflavin | cytosol | 1.5.1.41 | WP_013722756.1 | -
Flavin reductase (NAD) | H+ + NADH + Riboflavin -> NAD+ + Reduced riboflavin | cytosol | 1.5.1.41 | WP_013722756.1 | -
Riboflavin kinase | ATP + Riboflavin -> ADP + FMN + H+ | cytosol | 2.7.1.26 | WP_013518059.1 or WP_013722809.1 | -
FMN adenylyltransferase | ATP + FMN + H+ -> FAD + Diphosphate | cytosol | 2.7.7.2 | WP_013518059.1 | -
FMN reductase | FMN + H+ + NADH -> Reduced FMN + NAD+ | cytosol | 1.5.1.42 | WP_013516970.1 or WP_013519279.1 or WP_013722756.1 | -
FMN reductase | FMN + H+ + NADPH -> Reduced FMN + NADP+ | cytosol | 1.5.1.39 | WP_013519279.1 or WP_013722756.1 | -
1,4-dihydroxy-2-napthoyl-CoA synthase | H+ + O-Succinylbenzoyl-CoA -> 1,4-dihydroxy-2-napthoyl-CoA + H2O | cytosol | - | WP_013520543.1 | -
1,4-dihydroxy-2-napthoyl-CoA thioesterase | 1,4-dihydroxy-2-napthoyl-CoA + H2O -> CoA + 1,4-Dihydroxy-2-naphthoate + H+ | cytosol | - | WP_013722121.1 | -
Erythrose 4-phosphate dehydrogenase | D-Erythrose 4-phosphate + H2O + NAD+ <-> 4-Phospho-D-erythronate + 2 H+ + NADH | cytosol | 1.2.1.72 | WP_013520913.1 | -
Erythronate 4-phosphate (4per) dehydrogenase | 4-Phospho-D-erythronate + NAD+ <-> H+ + NADH + 2-Oxo-3-hydroxy-4-phosphobutanoate | cytosol | 1.1.1.290 | - | -
FAD reductase | FAD + H+ + NADH -> FADH2 + NAD+ | cytosol | 1.5.1.45 | WP_013722756.1 | -
GDP diphosphokinase | ATP + GDP -> AMP + H+ + Guanosine 3',5'-bis(diphosphate) | cytosol | 2.7.6.5 | WP_013517924.1 or WP_013722803.1 | -
Guanosine-3',5'-bis(diphosphate) 3'-diphosphatase | H2O + Guanosine 3',5'-bis(diphosphate) -> GDP + Diphosphate | cytosol | 3.1.7.2 | WP_013517924.1 | -
Glutathione hydralase (periplasmic) | Reduced glutathione + H2O -> Cys-Gly + L-Glutamate | periplasm | 3.4.19, 3.4.19.13 | WP_013721659.1 | -
GTP cyclohydrolase I | GTP + H2O -> 2-Amino-4-hydroxy-6-(erythro-1,2,3-trihydroxypropyl)dihydropteridine triphosphate + Formate + H+ | cytosol | 3.5.4.16 | WP_013517851.1 | -
Dihydroneopterin triphosphate pyrophosphatase | 2-Amino-4-hydroxy-6-(erythro-1,2,3-trihydroxypropyl)dihydropteridine triphosphate + H2O -> Dihydroneopterin monophosphate + H+ + Diphosphate | cytosol | 3.6.1.67 | WP_013517047.1 or WP_013517803.1 or WP_013517817.1 or WP_013721597.1 or WP_013721908.1 | -
Dihydroneopterin monophosphate dephosphorylase | Dihydroneopterin monophosphate + H2O -> Dihydroneopterin + Phosphate | cytosol | 3.6.1.- | WP_013517047.1 or WP_013517817.1 or WP_013721597.1 or WP_013721908.1 | -
Dihydroneopterin aldolase reversible | Dihydroneopterin <-> 6-hydroxymethyl dihydropterin + Glycolaldehyde | cytosol | 4.1.2.25 | WP_013517490.1 | -
6-hydroxymethyl-dihydropterin pyrophosphokinase | 6-hydroxymethyl dihydropterin + ATP -> 6-hydroxymethyl-dihydropterin pyrophosphate + AMP + H+ | cytosol | 2.7.6.3 | - | -
GTP cyclohydrolase II (25drapp) | GTP + 3 H2O -> 2,5-Diamino-6-(ribosylamino)-4-(3H)-pyrimidinone 5'-phosphate + Formate + 2 H+ + Diphosphate | cytosol | 3.5.4.25 | WP_013518843.1 | -
Diaminohydroxyphosphoribosylaminopryrimidine deaminase (25drapp) | 2,5-Diamino-6-(ribosylamino)-4-(3H)-pyrimidinone 5'-phosphate + H+ + H2O -> 5-Amino-6-(5'-phosphoribosylamino)uracil + Ammonium | cytosol | 3.5.4.26 | WP_013721628.1 | -
5-amino-6-(5-phosphoribosylamino)uracil reductase | 5-Amino-6-(5'-phosphoribosylamino)uracil + H+ + NADPH -> 5-Amino-6-(5'-phosphoribitylamino)uracil + NADP+ | cytosol | 1.1.1.193 | WP_013721628.1 | -
Pyrimidine phosphatase | 5-Amino-6-(5'-phosphoribitylamino)uracil + H2O -> 4-(1-D-Ribitylamino)-5-aminouracil + Phosphate | cytosol | 3.1.3.- | WP_013723050.1 | -
GTP diphosphokinase | ATP + GTP -> AMP + Guanosine 3'-diphosphate 5'-triphosphate + H+ | cytosol | 2.7.6.5 | WP_013722803.1 | -
Guanosine 3'-diphosphate 5'-triphosphate 3'-diphosphatase | Guanosine 3'-diphosphate 5'-triphosphate + H2O -> GTP + Diphosphate | cytosol | 3.1.7.2 | WP_013517924.1 | -
Guanosine-5'-triphosphate,3'-diphosphate diphosphatase | Guanosine 3'-diphosphate 5'-triphosphate + H2O -> H+ + Phosphate + Guanosine 3',5'-bis(diphosphate) | cytosol | 3.6.1.40 | WP_013519315.1 | -
Hydroxymethylpyrimidine kinase (ATP) | 4-Amino-5-hydroxymethyl-2-methylpyrimidine + ATP -> 4-Amino-2-methyl-5-phosphomethylpyrimidine + ADP + H+ | cytosol | 2.7.1.49 | WP_013722531.1 or WP_013722947.1 | -
Lipoyl(octanoyl) transferase | H+ + Octanoyl-ACP (n-C8:0ACP) -> Acyl carrier protein + Octanoate (protein bound) | cytosol | - | WP_013517338.1 | -
3-methyl-2-oxobutanoate hydroxymethyltransferase | 3-Methyl-2-oxobutanoate + H2O + 5,10-Methylenetetrahydrofolate -> 2-Dehydropantoate + 5,6,7,8-Tetrahydrofolate | cytosol | 2.1.2.11 | WP_013520226.1 | -
2-dehydropantoate 2-reductase | 2-Dehydropantoate + H+ + NADPH -> NADP+ + (R)-Pantoate | cytosol | 1.1.1.169 | WP_013518208.1 | -
Pantothenate synthase | Beta-Alanine + ATP + (R)-Pantoate -> AMP + H+ + (R)-Pantothenate + Diphosphate | cytosol | 6.3.2.1 | WP_013520227.1 | -
Pantothenate kinase | ATP + (R)-Pantothenate -> D-4'-Phosphopantothenate + ADP + H+ | cytosol | 2.7.1.33 | WP_013517535.1 | -
Phosphopantothenate-cysteine ligase | D-4'-Phosphopantothenate + CTP + L-Cysteine -> N-((R)-4-Phosphopantothenoyl)-L-cysteine + CMP + H+ + Diphosphate | cytosol | 6.3.2.5 | WP_013517980.1 | -
Phosphopantothenoylcysteine decarboxylase | N-((R)-4-Phosphopantothenoyl)-L-cysteine + H+ -> CO2 + Pantetheine 4'-phosphate | cytosol | 4.1.1.36 | WP_013517980.1 | -
Pantetheine-phosphate adenylyltransferase | ATP + H+ + Pantetheine 4'-phosphate -> Dephospho-CoA + Diphosphate | cytosol | 2.7.7.3 | WP_013520247.1 | -
Dephospho-CoA kinase | ATP + Dephospho-CoA -> ADP + CoA + H+ | cytosol | 2.7.1.24 | WP_013517806.1 | -
NAD diphosphatase | H2O + NAD+ -> AMP + 2 H+ + NMN | cytosol | 3.6.1.9 | WP_013519080.1 or WP_013519641.1 | -
Nicotinamide-nucleotide adenylyltransferase | ATP + H+ + NMN -> NAD+ + Diphosphate | cytosol | 2.7.7.18 | WP_013721451.1 | -
NAD kinase | ATP + NAD+ -> ADP + H+ + NADP+ | cytosol | 2.7.1.23 | WP_013721517.1 | -
NAD synthase (nh3) | ATP + Deamino-NAD+ + Ammonium -> AMP + H+ + NAD+ + Diphosphate | cytosol | 6.3.1.5 | WP_013722542.1 or WP_013723266.1 | -
Nicotinic acid mononucleotide pyrophosphorylase | ATP + H2O + Nicotinate + 5-Phospho-alpha-D-ribose 1-diphosphate -> ADP + Nicotinate D-ribonucleotide + Phosphate + Diphosphate | cytosol | 6.3.4.21 | WP_013518402.1 | -
Naphthoate synthase | O-Succinylbenzoyl-CoA -> CoA + 1,4-Dihydroxy-2-naphthoate | cytosol | 4.1.3.36 | WP_013520543.1 | -
Pyridoxal kinase | ATP + Pyridoxal -> ADP + H+ + Pyridoxal 5'-phosphate | cytosol | 2.7.1.35 | - | -
Ribosylnicotinamide kinase | ATP + N Ribosylnicotinamide C11H15N2O5 -> ADP + H+ + NMN | cytosol | 2.7.1.22 | WP_013518477.1 | -

Subsystem: Cofactor and Prosthetic Group Biosynthesis